Organism: Oleispira antarctica RB-8. Proteins placed by automatic annotation (unreviewed entries).

Sub-pathway: UDP from UMP (UMPK route)
Step 1 of 1: UMP kinase (EC 2.7.4.22). Genes: pyrH (OLEAN_C10180, R4YSP6)
  UMP + ATP = UDP + ADP [RHEA:24400]

Sub-pathway: CTP from UDP
Step 2 of 2: CTP synthase (glutamine hydrolyzing) (EC 6.3.4.2). Genes: pyrG (OLEAN_C28400, R4YPH2)
  UTP + L-glutamine + ATP + H2O = CTP + L-glutamate + ADP + phosphate + 2 H(+) [RHEA:26426]
  L-glutamine + H2O = L-glutamate + NH4(+) [RHEA:15889]
  UTP + NH4(+) + ATP = CTP + ADP + phosphate + 2 H(+) [RHEA:16597]

Pathway: CTP biosynthesis via de novo pathway (pyrimidine metabolism) in Oleispira antarctica RB-8.
